GDF6: predicted functional interactions
Reactome functional interaction network. Organism: Homo sapiens.

GDF6 has a predicted functional interaction (classifier score) with GDF7 (0.91).